Alpha-ribazole biosynthesis in Bacteroides fluxus YIT 12057

Class: Nucleoside biosynthesis. Proteins placed by automatic annotation (unreviewed entries).

Sub-pathway: alpha-ribazole from 5,6-dimethylbenzimidazole
Step 1 of 2: nicotinate-nucleotide--dimethylbenzimidazole phosphoribosyltransferase (EC 2.4.2.21). Genes: cobT (HMPREF9446_02634, F3PV60)
  5,6-dimethylbenzimidazole + nicotinate beta-D-ribonucleotide = alpha-ribazole 5'-phosphate + nicotinate + H(+) [RHEA:11196]
